Tryptophan metabolism - Brevibacillus gelatini
KEGG pathway bgel00380
Organism: Brevibacillus gelatini (Prokaryotes > Bacteria > Bacilli > Brevibacillus)
Projected from a reference pathway through KEGG orthologs, so not all of it need apply to this organism.
Only part of this genome's gene assignments is listed here.
Class: Metabolism > Amino acid metabolism

Reactions:
* L-Tryptophan => L-Formylkynurenine. L-Tryptophan + Oxygen <=> L-Formylkynurenine (R00678, EC 1.13.11.11). Catalysed by tryptophan 2,3-dioxygenase: kynA (AAFJ72_10945).
* 3-Hydroxy-L-kynurenine => 3-Hydroxyanthranilate. 3-Hydroxy-L-kynurenine + H2O <=> 3-Hydroxyanthranilate + L-Alanine (R02668, EC 3.7.1.3). Catalysed by kynureninase: kynU (AAFJ72_06570).
* L-Formylkynurenine => Formylanthranilate. L-Formylkynurenine + H2O <=> Formylanthranilate + L-Alanine (R03936, EC 3.7.1.3). Catalysed by kynureninase: kynU.
* L-Kynurenine => Anthranilate. L-Kynurenine + H2O <=> Anthranilate + L-Alanine (R00987, EC 3.7.1.3). Catalysed by kynureninase: kynU.
* 2-Oxoadipate => Glutaryl-CoA. 2-Oxoadipate + CoA + NAD+ <=> Glutaryl-CoA + CO2 + NADH + H+ (R01933, EC 1.2.1.-). Catalysed by dihydrolipoyl dehydrogenase: lpdA (AAFJ72_09585), lpdA (AAFJ72_11270), lpdA (AAFJ72_12175), lpdA (AAFJ72_21015).
* Acetoacetyl-CoA => Acetyl-CoA. 2 Acetyl-CoA <=> CoA + Acetoacetyl-CoA (R00238, EC 2.3.1.9). Catalysed by acetyl-CoA C-acetyltransferase: AAFJ72_20095.
